One subsystem of EMBL GEMs Devosia soli GH2 10, a genome-scale metabolic model of Devosia soli GH2 10: 8 reactions and 4 genes.
The model file names no subsystems; reactions are grouped by the subsystem or pathway that their identifiers have in BiGG, VMH, KEGG or MetaCyc, so a group may be only a fragment of its pathway.

1. D Lysine2 oxoglutarate aminotransferase
   2-Oxoglutarate + D-Lysine <-> D-Glutamate + 6-Amino-2-oxohexanoate  (cytosol)

2. D Lysinepyruvate aminotransferase
   Pyruvate + D-Lysine <-> D-Alanine + 6-Amino-2-oxohexanoate  (cytosol)

3. Lysine oxygenase, EC 1.13.12.2
   L-Lysine + O2 -> CO2 + H+ + H2O + 5-Aminopentanamide  (cytosol)

4. APENTAMAH, EC 3.5.1.30
   H2O + 5-Aminopentanamide -> 5-Aminopentanoate + Ammonia  (cytosol)

5. 5-aminopentanoate:2-oxoglutarate aminotransferase, EC 2.6.1.48
   2-Oxoglutarate + 5-Aminopentanoate <-> L-Glutamate + 5-Oxopentanoate  (cytosol)

6. Glutarate-semialdehyde:NAD+ oxidoreductase, EC 1.2.1.20
   H2O + NAD+ + 5-Oxopentanoate -> 2 H+ + NADH + Glutarate  (cytosol)
   Genes: WP_046143683.1 or WP_046143748.1 or WP_046144652.1

7. Glutaryl-CoA synthetase, EC 6.2.1.6
   ATP + CoA + Glutarate -> ADP + Phosphate + Glutaryl-CoA  (cytosol)
   Genes: WP_046142337.1

8. Glutaryl-CoA dehydrogenase (citosol), EC 1.3.99.7
   FAD + H+ + Glutaryl-CoA -> Crotonoyl-CoA + CO2 + FADH2  (cytosol)

Subsystem: Lysine metabolism